Organism: Lachancea dasiensis. Proteins placed by automatic annotation (unreviewed entries).

Sub-pathway: ergosterol from zymosterol
Step 1 of 5: sterol 24-C-methyltransferase (EC 2.1.1.41). Genes: LADA_0G13256G (A0A1G4JVY9)
  zymosterol + S-adenosyl-L-methionine = fecosterol + S-adenosyl-L-homocysteine + H(+) [RHEA:21128]

Not placed at a step:
Other members. Genes: LADA_0B06062G (A0A1G4ITS8)

Pathway: ergosterol biosynthesis (steroid metabolism) in Lachancea dasiensis.
